Virion - Bacteriophage lambda - Kosakonia cowanii
KEGG pathway kco03258
Organism: Kosakonia cowanii (Prokaryotes > Bacteria > Enterobacteria > Kosakonia)
The steps and any description are KEGG's general ones. This genome's genes are matched to them by orthology.
Class: Genetic Information Processing > Information processing in viruses

## Genes
BWI95_18800: phage tail tape measure protein [K26972]
BWI95_18795: hypothetical protein [K26973]
BWI95_18790: phage minor tail protein L [K26974]
BWI95_18785: peptidase P60 [K26975]
BWI95_18780: phage tail protein [K26976]
BWI95_18775: host specificity protein [K26977]
